EMBL GEMs Marinobacter mobilis CGMCC 1 7059: Nitrogen metabolism
Organism: Marinobacter mobilis CGMCC 1 7059
6 reactions and 6 genes.
The model file names no subsystems; reactions are grouped by the subsystem or pathway that their identifiers have in BiGG, VMH, KEGG or MetaCyc, so a group may be only a fragment of its pathway.

1. Agmatine deaminase (AGMDA), EC 3.5.3.12
   Agmatine + H2O -> H+ + Ammonium + N-Carbamoylputrescine  (cytosol)
   Genes: WP_091811994.1

2. N-carbamoylputrescine amidohydrolase (CBPAH)
   2 H+ + 2 H2O + N-Carbamoylputrescine -> Bicarbonate + Ammonium + Putrescine  (cytosol)
   Genes: WP_091811993.1

3. Carboxylic acid dissociation (H2CO3D)
   CO2 + H2O <-> Carbonic acid  (cytosol)
   Genes: WP_091811526.1

4. Nitric oxide dioxygenase (NODOx), EC 1.14.12.17
   Nicotinamide adenine dinucleotide - reduced + 2 Nitric oxide + 2 O2 -> H+ + Nicotinamide adenine dinucleotide + 2 Nitrate  (cytosol)
   Genes: WP_091816026.1

5. Ferredoxin-nitrate reductase (NAR_syn), EC 1.7.7.2
   2 H+ + Nitrate + 2 Reduced ferredoxin -> H2O + Nitrite + 2 Oxidized ferredoxin  (cytosol)
   Genes: WP_091816453.1

6. Nitric Oxide reductase (cytochrome b) periplasmic (NORZpp)
   Menaquinol 8 [cytosol] + 2 Nitric oxide [periplasm] -> Menaquinone 8 [cytosol] + H2O [periplasm] + Nitrous oxide [periplasm]
   Genes: WP_091811382.1

Genes: WP_091811994.1, WP_091811993.1, WP_091811526.1, WP_091816453.1, WP_091816026.1, WP_091811382.1